Organism: Brevundimonas viscosa. Proteins placed by automatic annotation (unreviewed entries).

Member: lipid IVA 3-deoxy-D-manno-octulosonic acid transferase (EC 2.4.99.12). Genes: SAMN05192570_2895 (A0A1I6T2Q7)
  lipid IVA (E. coli) + CMP-3-deoxy-beta-D-manno-octulosonate = alpha-Kdo-(2->6)-lipid IVA (E. coli) + CMP + H(+) [RHEA:28066]

Pathway: LPS core biosynthesis (bacterial outer membrane biogenesis) in Brevundimonas viscosa.
